Organism: Solanum lycopersicum
Source: MapMan bin assignment (MapMan store resource 539)

Genes assigned to this bin (1):
- LOC101253450 (uncharacterized LOC101253450)

MapMan bin: Cell division > DNA replication > telomere replication > telomerase ribonucleoprotein complex > associated TERT:POT-interacting component ARM
Identifier: 13.1.5.1.3
Parent bin: Cell division > DNA replication > telomere replication > telomerase ribonucleoprotein complex
